Organism: Beta vulgaris
Source: MapMan bin assignment (PLAZA 5.0)

Genes assigned to this bin (2):
- EL10Ac1g00814
- EL10Ac3g05006

MapMan bin: Lipid metabolism > fatty acid biosynthesis > citrate shuttle > cytosolic NAD-dependent malate dehydrogenase
Identifier: 5.1.1.3
Parent bin: Lipid metabolism > fatty acid biosynthesis > citrate shuttle
